L-proline biosynthesis in Pseudomonas xionganensis

Class: Amino-acid biosynthesis. Proteins placed by automatic annotation (unreviewed entries).

Sub-pathway: L-glutamate 5-semialdehyde from L-glutamate
Step 1 of 2: glutamate 5-kinase (EC 2.7.2.11). Genes: proB (GJV18_05050, A0A6I4KSH1)
  L-glutamate + ATP = L-glutamyl 5-phosphate + ADP [RHEA:14877]
Step 2 of 2: glutamate-5-semialdehyde dehydrogenase (EC 1.2.1.41). Genes: proA (GJV18_15865, A0A6I4KYC8)
  L-glutamate 5-semialdehyde + phosphate + NADP(+) = L-glutamyl 5-phosphate + NADPH + H(+) [RHEA:19541]

Sub-pathway: L-proline from L-glutamate 5-semialdehyde
Step 1 of 1: pyrroline-5-carboxylate reductase (EC 1.5.1.2). Genes: proC (GJV18_03285, A0A6I4KX63)
  L-proline + NAD(+) = (S)-1-pyrroline-5-carboxylate + NADH + 2 H(+) [RHEA:14105]
  L-proline + NADP(+) = (S)-1-pyrroline-5-carboxylate + NADPH + 2 H(+) [RHEA:14109]
